Polypeptide chain elongation in Arcanobacterium phocae

Class: Protein biosynthesis. Proteins placed by automatic annotation (unreviewed entries).

Other members. Genes: efp (SAMN04489737_1407, A0A1H2LJS0)
